superpathway of glyoxylate cycle and fatty acid degradation

Organism: Oryza rufipogon
Source: OrufipogonCyc enzyme list, placed on PMN pathways by enzyme name (computationally predicted pathway/genome database)

Reaction steps:
1. fumarate + H2O <=> (S)-malate (EC 4.2.1.2; FUMHYDR-RXN)
   enzyme: fumarase C, encoded by ORUFI03G17160
   follows step 13
[fatty acid β-oxidation II (peroxisome)]
2. a 2,3,4-saturated fatty acid + coenzyme A + ATP => a 2,3,4-saturated fatty acyl CoA + diphosphate + AMP (EC 6.2.1; ACYLCOASYN-RXN)
   no enzyme is linked to this step in the database
3. a 2,3,4-saturated fatty acyl CoA + dioxygen => a (2E)-2-enoyl-CoA + hydrogen peroxide (EC 1.3.3.6; RXN-11026)
   enzyme: acyl-CoA oxidase, encoded by ORUFI06G14880, ORUFI06G14960, ORUFI06G15180, ORUFI01G04030, ORUFI11G20660, ORUFI05G04650, ORUFI06G00180
4. a (2E)-2-enoyl-CoA + H2O <=> a 2,3,4-saturated (3S)-3-hydroxyacyl-CoA (EC 4.2.1.17; ENOYL-COA-HYDRAT-RXN)
   enzyme: enoyl-CoA hydratase, encoded by ORUFI02G12050, ORUFI02G27770, ORUFI01G16300, ORUFI05G03970, ORUFI05G14540
5. a 2,3,4-saturated (3S)-3-hydroxyacyl-CoA + NAD+ <=> a 2,3,4-saturated 3-oxoacyl-CoA + NADH + H+ (EC 1.1.1.35; OHACYL-COA-DEHYDROG-RXN)
   enzyme: 3-hydroxyacyl-CoA dehydrogenase, encoded by ORUFI02G12050, ORUFI06G12380, ORUFI01G16300, ORUFI05G03970, ORUFI01G37090, ORUFI05G14540
6. a 2,3,4-saturated 3-oxoacyl-CoA + coenzyme A => a 2,3,4-saturated fatty acyl CoA + acetyl-CoA (EC 2.3.1.16; KETOACYLCOATHIOL-RXN)
   enzyme: Acetyl-CoA C-acyltransferase, encoded by ORUFI10G12830, ORUFI02G38870
[glyoxylate cycle]
7. acetyl-CoA + H2O + oxaloacetate => citrate + coenzyme A + H+ (EC 2.3.3.3, 2.3.3.16, 2.3.3.1; CITSYN-RXN)
   enzyme: citrate synthase, encoded by ORUFI02G09840, ORUFI11G17160, ORUFI02G07240
   follows step 12
8. citrate <=> cis-aconitate + H2O (EC 4.2.1.3; ACONITATEDEHYDR-RXN)
   enzyme: aconitase, encoded by ORUFI10G01390, ORUFI06G12600, ORUFI03G02640, ORUFI08G05870
9. cis-aconitate + H2O <=> D-threo-isocitrate (EC 4.2.1.3; ACONITATEHYDR-RXN)
   enzyme: aconitase, encoded by ORUFI10G01390, ORUFI06G12600, ORUFI03G02640, ORUFI08G05870
10. D-threo-isocitrate => glyoxylate + succinate (EC 4.1.3.1; ISOCIT-CLEAV-RXN)
   enzyme: isocitrate lyase, encoded by ORUFI07G17490
11. acetyl-CoA + H2O + glyoxylate => H+ + (S)-malate + coenzyme A (EC 2.3.3.9; MALSYN-RXN)
   enzyme: malate synthase A, encoded by ORUFI04G18150
12. (S)-malate + NAD+ <=> oxaloacetate + NADH + H+ (EC 1.1.1.37; MALATE-DEH-RXN)
   enzyme: malate dehydrogenase, encoded by ORUFI10G14050, ORUFI02G28460, ORUFI01G06230, ORUFI11G14630, ORUFI04G22520, ORUFI07G15540, ORUFI12G22060, ORUFI01G32430, ORUFI01G27600, ORUFI01G33630, ORUFI05G06110, ORUFI07G24280, ORUFI01G39320, ORUFI05G28580, ORUFI08G17670, ORUFI03G37250, ORUFI08G26240
13. an electron-transfer quinone + succinate [in] <=> an electron-transfer quinol + fumarate [in] (EC 1.3.5.1; RXN-14971; location: inner membrane (sensu Gram-negative Bacteria))
   enzyme: succinate dehydrogenase, encoded by ORUFI09G08470, ORUFI07G02090, ORUFI08G01450
   follows step 10
14. oxaloacetate + ATP <=> CO2 + phosphoenolpyruvate + ADP (EC 4.1.1.49; PEPCARBOXYKIN-RXN)
   enzyme: phosphoenolpyruvate carboxykinase (ATP), encoded by ORUFI10G05420, ORUFI02G38150, ORUFI04G25270, ORUFI03G11350
   follows step 12

Genes (50): ORUFI03G17160, ORUFI06G14880, ORUFI06G14960, ORUFI06G15180, ORUFI01G04030, ORUFI11G20660, ORUFI05G04650, ORUFI06G00180, ORUFI02G12050, ORUFI02G27770, ORUFI01G16300, ORUFI05G03970, ORUFI05G14540, ORUFI06G12380, ORUFI01G37090, ORUFI10G12830, ORUFI02G38870, ORUFI02G09840, ORUFI11G17160, ORUFI02G07240, ORUFI10G01390, ORUFI06G12600, ORUFI03G02640, ORUFI08G05870, ORUFI07G17490, ORUFI04G18150, ORUFI10G14050, ORUFI02G28460, ORUFI01G06230, ORUFI11G14630, ORUFI04G22520, ORUFI07G15540, ORUFI12G22060, ORUFI01G32430, ORUFI01G27600, ORUFI01G33630, ORUFI05G06110, ORUFI07G24280, ORUFI01G39320, ORUFI05G28580, ORUFI08G17670, ORUFI03G37250, ORUFI08G26240, ORUFI09G08470, ORUFI07G02090, ORUFI08G01450, ORUFI10G05420, ORUFI02G38150, ORUFI04G25270, ORUFI03G11350

Identifier: PWY-561
Pathway class: Generation of Precursor Metabolites and Energy
Sub-pathways: glyoxylate cycle; fatty acid β-oxidation II (peroxisome)
Linked pathways: phosphoenolpyruvate -> gluconeogenesis I
Evidence in the reference record: computational

Summary (from the reference record of this pathway):
General Information: This superpathway links the conversion of fatty acids to carbohydrates. The conversion via glyoxylate cycle has been studied primarily in oil seed plants such as castor bean, peanut, sunflower, oilseed rape and the model plant Arabidopsis thaliana where lipids rather than carbohydrates are the major seed storage reserve. In this process fatty acids are converted to soluble carbohydrates, normally sucrose, which is subsequently translocated from lipid storage cells such as seed endosperm to growing seedlings. In some oilseed plants, such as Arabidopsis, which store lipids mainly in cotyledons of embryo instead of in endosperms, the conversion of lipids to sucrose for translocation is less significant. Some evidence suggests that stored lipids are involved in respiration by filling in the TCA cycle with intermediate products of the glyoxylate cycle [PMID 11173291]. At the onset of seed germination, lipids are broken down to fatty acids in the lipid bodies. The derived fatty acids then enter the glyoxysomes, which are specialized form of peroxisomes only present temporarily during seed germination. Within the glyoxysomes, fatty acids are broken down to Acetyl-CoA through fatty acid β-oxidation II (core pathway). Acetyl-CoA then enters the glyoxylate cycle. The net result of the glyoxylate cycle is the conversion of two molecules of acetyl-CoA to one succinate molecule. Succinate is believed to diffuse out of the glyoxysome and is converted to malate in the mitochondrion by sharing some same reactions of the TCA cycle. In the cytosol, malate is further converted to oxaloacetate and enters the gluconeogenesis pathway to produce glucose and ultimately sucrose.
